Organism: Arabidopsis thaliana
Source: MapMan bin assignment (PLAZA 5.0)

Genes assigned to this bin (2):
- AT3G02320 (N2,N2-dimethylguanosine tRNA methyltransferase)
- AT5G15810 (tRNA (guanine(26)-N(2))-dimethyltransferase)

MapMan bin: RNA processing > RNA modification > tRNA methylation > tRNA guanosine-methyltransferase (TRM1)
Identifier: 16.5.7.6
Parent bin: RNA processing > RNA modification > tRNA methylation
